IMP biosynthesis via de novo pathway in Acinetobacter tianfuensis

Class: Purine metabolism. Proteins placed by automatic annotation (unreviewed entries).

Sub-pathway: IMP from 5-formamido-1-(5-phospho-D-ribosyl)imidazole-4-carboxamide
Step 1 of 1: IMP cyclohydrolase (EC 3.5.4.10); phosphoribosylaminoimidazolecarboxamide formyltransferase (EC 2.1.2.3). Genes: purH (D7V32_02420, A0A3A8EHR4)
  IMP + H2O = 5-formamido-1-(5-phospho-D-ribosyl)imidazole-4-carboxamide [RHEA:18445]
  (6R)-10-formyltetrahydrofolate + 5-amino-1-(5-phospho-beta-D-ribosyl)imidazole-4-carboxamide = 5-formamido-1-(5-phospho-D-ribosyl)imidazole-4-carboxamide + (6S)-5,6,7,8-tetrahydrofolate [RHEA:22192]

Sub-pathway: N(1)-(5-phospho-D-ribosyl)glycinamide from 5-phospho-alpha-D-ribose 1-diphosphate
Step 1 of 2: amidophosphoribosyltransferase (EC 2.4.2.14). Genes: purF (D7V32_14990, A0A3A8E465)
  5-phospho-beta-D-ribosylamine + L-glutamate + diphosphate = 5-phospho-alpha-D-ribose 1-diphosphate + L-glutamine + H2O [RHEA:14905]
Step 2 of 2: phosphoribosylamine--glycine ligase (EC 6.3.4.13). Genes: purD (D7V32_02425, A0A3A8EKW4)
  5-phospho-beta-D-ribosylamine + glycine + ATP = N(1)-(5-phospho-beta-D-ribosyl)glycinamide + ADP + phosphate + H(+) [RHEA:17453]

Sub-pathway: N(2)-formyl-N(1)-(5-phospho-D-ribosyl)glycinamide from N(1)-(5-phospho-D-ribosyl)glycinamide (10-formyl THF route)
Step 1 of 1: phosphoribosylglycinamide formyltransferase 1 (EC 2.1.2.2). Genes: purN (D7V32_05425, A0A3A8EW31)
  N(1)-(5-phospho-beta-D-ribosyl)glycinamide + (6R)-10-formyltetrahydrofolate = N(2)-formyl-N(1)-(5-phospho-beta-D-ribosyl)glycinamide + (6S)-5,6,7,8-tetrahydrofolate + H(+) [RHEA:15053]

Sub-pathway: N(2)-formyl-N(1)-(5-phospho-D-ribosyl)glycinamide from N(1)-(5-phospho-D-ribosyl)glycinamide (formate route)
Step 1 of 1: phosphoribosylglycinamide formyltransferase 2 (EC 6.3.1.21). Genes: purT (D7V32_13955, A0A3A8E4V1)
  N(1)-(5-phospho-beta-D-ribosyl)glycinamide + formate + ATP = N(2)-formyl-N(1)-(5-phospho-beta-D-ribosyl)glycinamide + ADP + phosphate + H(+) [RHEA:24829]

Sub-pathway: 5-amino-1-(5-phospho-D-ribosyl)imidazole from N(2)-formyl-N(1)-(5-phospho-D-ribosyl)glycinamide
Step 1 of 2: phosphoribosylformylglycinamidine synthase (EC 6.3.5.3). Genes: purL (D7V32_05540, A0A3A8EEZ1)
  N(2)-formyl-N(1)-(5-phospho-beta-D-ribosyl)glycinamide + L-glutamine + ATP + H2O = 2-formamido-N(1)-(5-O-phospho-beta-D-ribosyl)acetamidine + L-glutamate + ADP + phosphate + H(+) [RHEA:17129]
Step 2 of 2: phosphoribosylformylglycinamidine cyclo-ligase (EC 6.3.3.1). Genes: purM (D7V32_05430, A0A3A8ERN8)
  2-formamido-N(1)-(5-O-phospho-beta-D-ribosyl)acetamidine + ATP = 5-amino-1-(5-phospho-beta-D-ribosyl)imidazole + ADP + phosphate + H(+) [RHEA:23032]

Sub-pathway: 5-amino-1-(5-phospho-D-ribosyl)imidazole-4-carboxylate from 5-amino-1-(5-phospho-D-ribosyl)imidazole (N5-CAIR route)
Step 1 of 2: 5-(carboxyamino)imidazole ribonucleotide synthase (EC 6.3.4.18). Genes: purK (D7V32_11760, A0A3A8EHJ6)
  5-amino-1-(5-phospho-beta-D-ribosyl)imidazole + hydrogencarbonate + ATP = 5-carboxyamino-1-(5-phospho-D-ribosyl)imidazole + ADP + phosphate + 2 H(+) [RHEA:19317]
Step 2 of 2: 5-(carboxyamino)imidazole ribonucleotide mutase (EC 5.4.99.18). Genes: purE (D7V32_11765, A0A3A8EMZ6)
  5-carboxyamino-1-(5-phospho-D-ribosyl)imidazole + H(+) = 5-amino-1-(5-phospho-D-ribosyl)imidazole-4-carboxylate [RHEA:13193]

Sub-pathway: 5-amino-1-(5-phospho-D-ribosyl)imidazole-4-carboxamide from 5-amino-1-(5-phospho-D-ribosyl)imidazole-4-carboxylate
Step 1 of 2: phosphoribosylaminoimidazolesuccinocarboxamide synthase (EC 6.3.2.6). Genes: purC (D7V32_12440, A0A3A8E940)
  5-amino-1-(5-phospho-D-ribosyl)imidazole-4-carboxylate + L-aspartate + ATP = (2S)-2-[5-amino-1-(5-phospho-beta-D-ribosyl)imidazole-4-carboxamido]succinate + ADP + phosphate + 2 H(+) [RHEA:22628]
Step 2 of 2: adenylosuccinate lyase (EC 4.3.2.2). Genes: D7V32_08135 (A0A3A8EN80)
  N(6)-(1,2-dicarboxyethyl)-AMP = fumarate + AMP [RHEA:16853]
  (2S)-2-[5-amino-1-(5-phospho-beta-D-ribosyl)imidazole-4-carboxamido]succinate = 5-amino-1-(5-phospho-beta-D-ribosyl)imidazole-4-carboxamide + fumarate [RHEA:23920]

Sub-pathway: formate from 10-formyl-5,6,7,8-tetrahydrofolate
Step 1 of 1: formyltetrahydrofolate deformylase (EC 3.5.1.10). Genes: purU (D7V32_07450, A0A3A8EAQ9)
  (6R)-10-formyltetrahydrofolate + H2O = (6S)-5,6,7,8-tetrahydrofolate + formate + H(+) [RHEA:19833]
